# Chlorocyclohexane and chlorobenzene degradation - Halarchaeum sp. CBA1220
KEGG pathway halr00361
Organism: Halarchaeum sp. CBA1220 (Prokaryotes > Archaea > Methanobacteriota > Halarchaeum)
Genes are placed on KEGG's reference pathway by orthology. The organism may not use every step.
Class: Metabolism > Xenobiotics biodegradation and metabolism

[Reactions]
* Chloroacetic acid => Glycolate. Chloroacetic acid + H2O <=> Glycolate + Hydrochloric acid (R05287, EC 3.8.1.2). Catalysed by 2-haloacid dehalogenase: EFA46_006920, EFA46_013345.
* 4-Chlorocatechol => 5-Chloro-2-hydroxymuconic semialdehyde. 4-Chlorocatechol + Oxygen <=> 5-Chloro-2-hydroxymuconic semialdehyde (R05406, EC 1.13.11.2). Catalysed by catechol 2,3-dioxygenase: EFA46_010390.
